Pentose phosphate pathway in Aminithiophilus ramosus J.5.4.2-T.3.5.2

Genome GCF_018069705.1 (Synergistota); 5 of 8 orthologous groups present.

- Pgl, 6-phosphogluconolactonase (COG0363; EC 3.1.1.31): KAR29_RS13880 (WP_274373588.1, 241 aa)
  6-phospho-D-glucono-1,5-lactone + H2O = 6-phospho-D-gluconate + H(+)
- Rpe, Ribulose-5-phosphate 3-epimerase (COG0036; EC 5.1.3.1): KAR29_RS06170 (WP_274374736.1, 235 aa)
  D-ribulose 5-phosphate = D-xylulose 5-phosphate
- RpiB, Ribose 5-phosphate isomerase B (COG0698; EC 5.3.1.6): KAR29_RS07030 (WP_274374877.1, 369 aa)
  aldehydo-D-ribose 5-phosphate = D-ribulose 5-phosphate
- TktA, Transketolase (COG0021; EC 2.2.1.1): KAR29_RS04160 (WP_274374370.1, 645 aa)
  D-sedoheptulose 7-phosphate + D-glyceraldehyde 3-phosphate = aldehydo-D-ribose 5-phosphate + D-xylulose 5-phosphate
- TalB, Transaldolase (COG0176; EC 2.2.1.2): KAR29_RS09530 (WP_274372766.1, 221 aa)
  D-sedoheptulose 7-phosphate + D-glyceraldehyde 3-phosphate = D-erythrose 4-phosphate + beta-D-fructose 6-phosphate
Not found in this genome: Zwf (COG0364), Gnd (COG0362), RpiA (COG0120)
